Guanine degradation in Donghicola eburneus

Class: Purine metabolism. Proteins placed by automatic annotation (unreviewed entries).

Sub-pathway: xanthine from guanine
Step 1 of 1: guanine deaminase (EC 3.5.4.3). Genes: KARMA_2883 (A0A1M4N3R4)
  guanine + H2O + H(+) = xanthine + NH4(+) [RHEA:14665]
